One subsystem of EMBL GEMs Roseobacter litoralis Och 149, a genome-scale metabolic model of Roseobacter litoralis Och 149: 4 reactions and 7 genes.
The model file names no subsystems; reactions are grouped by the subsystem or pathway that their identifiers have in BiGG, VMH, KEGG or MetaCyc, so a group may be only a fragment of its pathway.

reaction | equation | compartment | EC | gene rule | PMID
Amidase | H2O + Acetamide => Acetate + Ammonium | cytosol | 3.5.1.4 | WP_013961625.1 or WP_013962712.1 | -
Choline dehydrogenase | Choline + NAD+ => Betaine aldehyde + H+ + NADH | cytosol | 1.1.1.1 | WP_013961112.1 or WP_013961450.1 | -
D amino acid oxidase | D-Alanine + H2O + O2 => Hydrogen peroxide + Ammonium + Pyruvate | cytosol | 1.4.3.3 | WP_013961149.1 | -
G glutamyltransferase | L-Alanine + Reduced glutathione => Cys-Gly + 5 L Glutamyl L alanine | cytosol | 2.3.2.2 | WP_013961253.1 and WP_013962671.1 | -

Genes: WP_013961625.1, WP_013962712.1, WP_013961112.1, WP_013961450.1, WP_013961149.1, WP_013961253.1, WP_013962671.1

Subsystem: Other Amino Acid Metabolism